# RNA biosynthesis > transcriptional regulation > Homeobox  transcription factor superfamily > transcription factor (LD)

Organism: Medicago truncatula
Source: MapMan bin assignment (PLAZA 5.0)

Genes assigned to this bin (1):
- Medtr7g108390

Identifier: 15.5.3.9
Parent bin: RNA biosynthesis > transcriptional regulation > Homeobox  transcription factor superfamily
